Fatty acid biosynthesis in Aspergillus nomiae NRRL 13137

Class: Lipid metabolism. Proteins placed by automatic annotation (unreviewed entries).

Member: very-long-chain (3R)-3-hydroxyacyl-CoA dehydratase (EC 4.2.1.134). Genes: ANOM_010585 (A0A0L1IP42), ANOM_010304 (A0A0L1ISK2)
  a very-long-chain (3R)-3-hydroxyacyl-CoA = a very-long-chain (2E)-enoyl-CoA + H2O [RHEA:45812]
Member: very-long-chain 3-oxoacyl-CoA reductase (EC 1.1.1.330). Genes: ANOM_005022 (A0A0L1J5G7)
  a very-long-chain (3R)-3-hydroxyacyl-CoA + NADP(+) = a very-long-chain 3-oxoacyl-CoA + NADPH + H(+) [RHEA:48680]
